Organism: Alkalispirochaeta alkalica. Proteins placed by automatic annotation (unreviewed entries).

Other members. Genes: AU468_05315 (A0A2S4JUS6), AU468_05325 (A0A2S4JUS7)

Pathway: alginate biosynthesis (glycan biosynthesis) in Alkalispirochaeta alkalica.
